N(7)-methylguanine-tRNA biosynthesis in Azotobacter vinelandii DJ

Class: tRNA modification. Proteins placed by automatic annotation (unreviewed entries).

Member: tRNA (guanine(46)-N(7))-methyltransferase (EC 2.1.1.33). Genes: trmB (Avin_02990, C1DI62)
  guanosine(46) in tRNA + S-adenosyl-L-methionine = N(7)-methylguanosine(46) in tRNA + S-adenosyl-L-homocysteine [RHEA:42708]
